Solute transport > carrier-mediated transport > OPT family > iron chelator transporter (YSL)
Chenopodium quinoa, MapMan bin assignment (PLAZA 5.0)

Identifier: 24.2.10.1
Parent bin: Solute transport > carrier-mediated transport > OPT family

Genes assigned to this bin (15):
- AUR62004730
- AUR62027466
- AUR62037525
- LOC110681821 (probable metal-nicotianamine transporter YSL6)
- LOC110694648 (probable metal-nicotianamine transporter YSL6)
- LOC110716739 (probable metal-nicotianamine transporter YSL7)
- LOC110716982 (probable metal-nicotianamine transporter YSL7)
- LOC110722763 (metal-nicotianamine transporter YSL1-like)
- LOC110722764 (metal-nicotianamine transporter YSL1-like)
- LOC110728139 (metal-nicotianamine transporter YSL3-like)
- LOC110728150 (metal-nicotianamine transporter YSL3-like)
- LOC110732296 (metal-nicotianamine transporter YSL1-like)
- LOC110732298 (metal-nicotianamine transporter YSL1-like)
- LOC110738867 (metal-nicotianamine transporter YSL3-like)
- LOC110738868 (metal-nicotianamine transporter YSL3-like)
